EMBL GEMs Paenibacillus gorillae: Sulfur metabolism
Organism: Paenibacillus gorillae
5 reactions and 2 genes.
The model file names no subsystems; reactions are grouped by the subsystem or pathway that their identifiers have in BiGG, VMH, KEGG or MetaCyc, so a group may be only a fragment of its pathway.

reaction | equation | compartment | EC | gene rule | PMID
APSR: Adenosine 5'-phosphosulfate reductase; | Adenosine 5'-phosphosulfate + Reduced thioredoxin => AMP + 2 H+ + Sulfite + Oxidized thioredoxin | cytosol | 1.8.4.10 | WP_042171386.1 | -
FDMOtau: FMNH2 dependent monooxygenase | Reduced FMN + O2 + Taurine => Aminoacetaldehyde + FMN + H+ + H2O + Sulfite | cytosol | - | WP_042162792.1 | -
ALDD31: Aminoacetaldehyde oxidation | Aminoacetaldehyde + H2O + Nicotinamide adenine dinucleotide => Glycine + 2 H+ + Nicotinamide adenine dinucleotide - reduced | cytosol | - | - | -
MSULR: Metanesulfonate reductase  NADPH2 | 3 H2O + 3 Nicotinamide adenine dinucleotide phosphate + Methanethiol <=> 4 H+ + Methanesulfonate + 3 Nicotinamide adenine dinucleotide phosphate - reduced | cytosol | 1.8.2.2 | - | -
SULR2pp: Sulfite reductase (menaquinol) periplasmic | 3 Menaquinol 8 [cytosol] + 2 H+ [periplasm] + Sulfite [periplasm] => 3 Menaquinone 8 [cytosol] + 3 H2O [periplasm] + Hydrogen sulfide [periplasm] | several | - | - | -